Pathway: Caffeine metabolism - Mus pahari (shrew mouse)
KEGG pathway mpah00232
Organism: Mus pahari (shrew mouse) (Eukaryotes > Animals > Mammals > Rodents)
Derived from the reference map by orthology, which does not show that the pathway is active here.
Class: Metabolism > Biosynthesis of other secondary metabolites

Reactions:
  Caffeine => 1,7-Dimethylxanthine. Caffeine + NADPH + Oxygen + H+ <=> 1,7-Dimethylxanthine + NADP+ + Formaldehyde + H2O (R07939, EC 1.14.14.1). Catalysed by cytochrome P450 family 1 subfamily A2: 110328034.
  1-Methylxanthine => 1-Methyluric acid. 1-Methylxanthine + H2O + Oxygen <=> 1-Methyluric acid + Hydrogen peroxide (R07942, EC 1.17.3.2). Catalysed by xanthine dehydrogenase/oxidase: Xdh (110335495).
  1,3,7-Trimethyluric acid => 3,6,8-Trimethylallantoin. 1,3,7-Trimethyluric acid + Oxygen + 2 H2O <=> 3,6,8-Trimethylallantoin + CO2 + Hydrogen peroxide (R07981, EC 1.7.3.3). Catalysed by urate oxidase: 110320533.
  1,7-Dimethylxanthine <=> 5-Acetylamino-6-formylamino-3-methyluracil (R07940, EC 2.3.1.5). Catalysed by arylamine N-acetyltransferase: 110337099, 110336987, 110336889.
  1,7-Dimethylxanthine <=> 1-Methylxanthine (R07943, EC 1.14.14.1). Catalysed by cytochrome P450 family 1 subfamily A2: 110328034.
  1,7-Dimethylxanthine <=> 1,7-Dimethyluric acid (R07945, EC 1.14.14.1). Catalysed by cytochrome P450 family 1 subfamily A2: 110328034.
  1,7-Dimethylxanthine => 1,7-Dimethyluric acid. 1,7-Dimethylxanthine + Oxygen + H2O <=> 1,7-Dimethyluric acid + Hydrogen peroxide (R07977, EC 1.17.3.2). Catalysed by xanthine dehydrogenase/oxidase: Xdh.
  Theobromine => 3,7-Dimethyluric acid. Theobromine + H2O + Oxygen <=> 3,7-Dimethyluric acid + Hydrogen peroxide (R07978, EC 1.17.3.2). Catalysed by xanthine dehydrogenase/oxidase: Xdh.
  7-Methylxanthine => 7-Methyluric acid. 7-Methylxanthine + Oxygen + H2O <=> 7-Methyluric acid + Hydrogen peroxide (R07979, EC 1.17.3.2). Catalysed by xanthine dehydrogenase/oxidase: Xdh.
